# Vitamin B6 metabolism - Atrimonas thermophila
KEGG pathway atho00750
Organism: Atrimonas thermophila (Prokaryotes > Bacteria > Atribacterota > Atrimonas)
Derived from the reference map by orthology, which does not show that the pathway is active here.
Class: Metabolism > Metabolism of cofactors and vitamins

Reactions
- 2-Oxo-3-hydroxy-4-phosphobutanoate <=> O-Phospho-4-hydroxy-L-threonine. O-Phospho-4-hydroxy-L-threonine + 2-Oxoglutarate <=> 2-Oxo-3-hydroxy-4-phosphobutanoate + L-Glutamate (R05085, EC 2.6.1.52). Catalysed by phosphoserine aminotransferase: serC (M15_11390).
- D-Ribose 5-phosphate + D-Glyceraldehyde 3-phosphate + L-Glutamine => Pyridoxal phosphate. D-Ribose 5-phosphate + D-Glyceraldehyde 3-phosphate + L-Glutamine <=> Pyridoxal phosphate + L-Glutamate + 3 H2O + Orthophosphate (R10089, EC 4.3.3.6). Catalysed by pyridoxal 5'-phosphate synthase pdxS subunit: pdxS (M15_06560); pyridoxal 5'-phosphate synthase pdxT subunit: pdxT (M15_06550).
- O-Phospho-4-hydroxy-L-threonine => 4-Hydroxy-L-threonine. O-Phospho-4-hydroxy-L-threonine + H2O <=> 4-Hydroxy-L-threonine + Orthophosphate (R05086, EC 4.2.3.1). Catalysed by threonine synthase: thrC (M15_09050).

Compounds on the reference map, across all species
Pyridoxal phosphate; L-Glutamine; D-Ribose 5-phosphate; D-Glyceraldehyde 3-phosphate; Succinate semialdehyde; Pyridoxal; Glycolaldehyde; D-Erythrose 4-phosphate; Pyridoxine; Pyridoxamine; Pyridoxine phosphate; Pyridoxamine phosphate; 4-Pyridoxate; 4-Pyridoxolactone; 2-(Acetamidomethylene)succinate; 3-Hydroxy-2-methylpyridine-5-carboxylate; 4-Phospho-D-erythronate; 2-(Hydroxymethyl)-4-oxobutanoate; 3-Hydroxy-2-methylpyridine-4,5-dicarboxylate; 2-(Hydroxymethyl)-3-(acetamidomethylene)succinate; 3-Hydroxy-4-hydroxymethyl-2-methylpyridine-5-carboxylate; 2-Methyl-3-hydroxy-5-formylpyridine-4-carboxylate; Isopyridoxal; 5-Pyridoxolactone; 2-Oxo-3-hydroxy-4-phosphobutanoate; O-Phospho-4-hydroxy-L-threonine; 4-Hydroxy-L-threonine; 2-Amino-3-oxo-4-phosphonooxybutyrate; 3-Amino-2-oxopropyl phosphate

Modules complete in this genome
- Pyridoxal phosphate biosynthesis, R5P + glyceraldehyde-3P + glutamine => pyridoxal-P (M00916)

Related pathways
- Glycolysis / Gluconeogenesis; Pentose phosphate pathway; Glyoxylate and dicarboxylate metabolism; Butanoate metabolism; Thiamine metabolism
